Regulon: SapurV1A.1408s0040 targets (part 1 of 5)
Species: Salix purpurea
Database: PlantRegMap
Method: promoter scan with the factor's binding motif, no further support

Genes with the motif in their promoter (7291):
SapurV1A.2240s0030, SapurV1A.0675s0140, SapurV1A.4219s0010, SapurV1A.0124s0270, SapurV1A.0637s0060, SapurV1A.0004s0320, SapurV1A.1830s0030, SapurV1A.0330s0180, SapurV1A.0140s0360, SapurV1A.1188s0120, SapurV1A.2778s0010, SapurV1A.0483s0090, SapurV1A.0602s0030, SapurV1A.2017s0010, SapurV1A.1266s0100, SapurV1A.0113s0330, SapurV1A.0216s0390, SapurV1A.0498s0280, SapurV1A.0004s0600, SapurV1A.0074s0150, SapurV1A.0449s0020, SapurV1A.1044s0050, SapurV1A.0090s0290, SapurV1A.2227s0020, SapurV1A.0056s0770,
SapurV1A.0120s0200, SapurV1A.1453s0030, SapurV1A.0078s0070, SapurV1A.0013s0490, SapurV1A.0086s0170, SapurV1A.0020s0260, SapurV1A.0520s0090, SapurV1A.5961s0010, SapurV1A.0632s0070, SapurV1A.0135s0350, SapurV1A.0169s0240, SapurV1A.0957s0130, SapurV1A.0017s0670, SapurV1A.0252s0070, SapurV1A.2265s0010, SapurV1A.0312s0130, SapurV1A.0611s0080, SapurV1A.0066s0120, SapurV1A.0008s1020, SapurV1A.0080s0210, SapurV1A.0094s0390, SapurV1A.0662s0030, SapurV1A.0275s0120, SapurV1A.0191s0290, SapurV1A.0507s0180,
SapurV1A.2240s0040, SapurV1A.5197s0010, SapurV1A.0072s0010, SapurV1A.0142s0150, SapurV1A.0001s0310, SapurV1A.0632s0140, SapurV1A.1139s0070, SapurV1A.0851s0070, SapurV1A.1328s0050, SapurV1A.0107s0010, SapurV1A.0036s0630, SapurV1A.0811s0020, SapurV1A.1127s0030, SapurV1A.1095s0010, SapurV1A.0019s0760, SapurV1A.0039s0680, SapurV1A.1114s0050, SapurV1A.1175s0050, SapurV1A.0694s0040, SapurV1A.1165s0090, SapurV1A.0077s0140, SapurV1A.0053s0820, SapurV1A.0034s0440, SapurV1A.0353s0120, SapurV1A.1312s0050,
SapurV1A.0118s0560, SapurV1A.1265s0020, SapurV1A.0004s0590, SapurV1A.0332s0110, SapurV1A.1060s0060, SapurV1A.1093s0050, SapurV1A.0766s0210, SapurV1A.0057s0430, SapurV1A.0029s0420, SapurV1A.0101s0040, SapurV1A.0096s0300, SapurV1A.0512s0100, SapurV1A.0010s0290, SapurV1A.0810s0100, SapurV1A.1651s0020, SapurV1A.0253s0390, SapurV1A.2740s0010, SapurV1A.0166s0460, SapurV1A.0706s0120, SapurV1A.1243s0020, SapurV1A.0576s0090, SapurV1A.1643s0010, SapurV1A.0525s0140, SapurV1A.0861s0120, SapurV1A.1591s0010,
SapurV1A.0675s0100, SapurV1A.0018s0050, SapurV1A.0002s0870, SapurV1A.0053s0200, SapurV1A.1558s0010, SapurV1A.0034s0250, SapurV1A.0517s0110, SapurV1A.0361s0030, SapurV1A.1188s0080, SapurV1A.0056s0340, SapurV1A.0626s0180, SapurV1A.0175s0100, SapurV1A.0137s0100, SapurV1A.0189s0130, SapurV1A.1211s0080, SapurV1A.1387s0060, SapurV1A.3334s0010, SapurV1A.0115s0490, SapurV1A.0916s0100, SapurV1A.0110s0040, SapurV1A.0250s0050, SapurV1A.1950s0040, SapurV1A.1443s0030, SapurV1A.0498s0180, SapurV1A.0079s0570,
SapurV1A.3252s0010, SapurV1A.0129s0140, SapurV1A.0180s0380, SapurV1A.0828s0080, SapurV1A.0135s0040, SapurV1A.2165s0010, SapurV1A.0534s0260, SapurV1A.0208s0200, SapurV1A.0059s0750, SapurV1A.0537s0090, SapurV1A.3328s0020, SapurV1A.0707s0070, SapurV1A.0055s0020, SapurV1A.1581s0020, SapurV1A.0044s0160, SapurV1A.0112s0110, SapurV1A.0036s0160, SapurV1A.0681s0020, SapurV1A.0390s0260, SapurV1A.0113s0490, SapurV1A.0014s1170, SapurV1A.0298s0110, SapurV1A.1082s0020, SapurV1A.0069s0420, SapurV1A.1228s0030,
SapurV1A.0001s0820, SapurV1A.0928s0160, SapurV1A.0484s0150, SapurV1A.0013s0390, SapurV1A.0029s0620, SapurV1A.0286s0130, SapurV1A.1543s0030, SapurV1A.5639s0010, SapurV1A.0093s0620, SapurV1A.1764s0010, SapurV1A.0155s0380, SapurV1A.0941s0050, SapurV1A.0014s0080, SapurV1A.0114s0210, SapurV1A.0092s0380, SapurV1A.1118s0010, SapurV1A.0005s0600, SapurV1A.0250s0280, SapurV1A.1540s0030, SapurV1A.0110s0110, SapurV1A.0151s0220, SapurV1A.1319s0030, SapurV1A.0371s0150, SapurV1A.0019s0310, SapurV1A.1096s0080,
SapurV1A.0079s0210, SapurV1A.1496s0120, SapurV1A.0497s0020, SapurV1A.1829s0020, SapurV1A.0026s0270, SapurV1A.4259s0020, SapurV1A.0242s0320, SapurV1A.0045s0230, SapurV1A.0818s0060, SapurV1A.0146s0100, SapurV1A.0483s0070, SapurV1A.0055s0400, SapurV1A.1018s0080, SapurV1A.0003s0160, SapurV1A.0097s0210, SapurV1A.0465s0130, SapurV1A.0068s0530, SapurV1A.0543s0140, SapurV1A.0284s0060, SapurV1A.0096s0070, SapurV1A.1262s0050, SapurV1A.3903s0010, SapurV1A.0957s0140, SapurV1A.0660s0150, SapurV1A.0632s0110,
SapurV1A.0052s0280, SapurV1A.2150s0020, SapurV1A.0019s0570, SapurV1A.0803s0190, SapurV1A.0218s0510, SapurV1A.1610s0040, SapurV1A.0284s0020, SapurV1A.0249s0260, SapurV1A.0088s0690, SapurV1A.0219s0300, SapurV1A.2199s0050, SapurV1A.0091s0140, SapurV1A.0029s0590, SapurV1A.0298s0090, SapurV1A.0005s0620, SapurV1A.2773s0020, SapurV1A.0955s0070, SapurV1A.0152s0250, SapurV1A.0019s1130, SapurV1A.0053s0420, SapurV1A.0004s0190, SapurV1A.1087s0090, SapurV1A.3271s0010, SapurV1A.0149s0190, SapurV1A.0545s0120,
SapurV1A.1105s0130, SapurV1A.0733s0050, SapurV1A.0493s0210, SapurV1A.0361s0090, SapurV1A.2504s0030, SapurV1A.0199s0270, SapurV1A.0253s0360, SapurV1A.0856s0020, SapurV1A.0632s0020, SapurV1A.0039s0250, SapurV1A.2493s0010, SapurV1A.0041s0100, SapurV1A.1909s0010, SapurV1A.0288s0130, SapurV1A.0855s0030, SapurV1A.0325s0050, SapurV1A.1332s0060, SapurV1A.0034s0010, SapurV1A.0643s0200, SapurV1A.0506s0100, SapurV1A.0096s0120, SapurV1A.0034s0460, SapurV1A.3409s0020, SapurV1A.0354s0050, SapurV1A.3957s0020,
SapurV1A.1965s0020, SapurV1A.0439s0010, SapurV1A.0360s0200, SapurV1A.0412s0150, SapurV1A.0037s0530, SapurV1A.0928s0070, SapurV1A.0001s1570, SapurV1A.0806s0100, SapurV1A.1295s0020, SapurV1A.0088s0130, SapurV1A.1830s0020, SapurV1A.0074s0130, SapurV1A.0002s0130, SapurV1A.0378s0200, SapurV1A.0201s0040, SapurV1A.0024s0620, SapurV1A.0076s0050, SapurV1A.1856s0060, SapurV1A.2929s0020, SapurV1A.0274s0020, SapurV1A.0202s0430, SapurV1A.3510s0010, SapurV1A.0104s0400, SapurV1A.0343s0080, SapurV1A.0071s0020,
SapurV1A.0025s0320, SapurV1A.0233s0030, SapurV1A.0128s0380, SapurV1A.0012s0390, SapurV1A.2228s0010, SapurV1A.0335s0070, SapurV1A.1119s0010, SapurV1A.1893s0010, SapurV1A.0110s0440, SapurV1A.0059s0130, SapurV1A.0620s0080, SapurV1A.2463s0030, SapurV1A.0194s0160, SapurV1A.0548s0200, SapurV1A.0258s0030, SapurV1A.0644s0050, SapurV1A.1243s0060, SapurV1A.0449s0120, SapurV1A.0085s0460, SapurV1A.0353s0140, SapurV1A.2733s0010, SapurV1A.1173s0090, SapurV1A.0435s0060, SapurV1A.0023s0410, SapurV1A.0179s0130,
SapurV1A.0219s0170, SapurV1A.0353s0160, SapurV1A.0017s0790, SapurV1A.1888s0030, SapurV1A.0550s0040, SapurV1A.3337s0010, SapurV1A.0287s0090, SapurV1A.0574s0130, SapurV1A.1680s0050, SapurV1A.0016s0010, SapurV1A.0477s0180, SapurV1A.0434s0040, SapurV1A.1561s0070, SapurV1A.0996s0070, SapurV1A.0036s1250, SapurV1A.0066s0200, SapurV1A.1069s0010, SapurV1A.0755s0120, SapurV1A.0039s0120, SapurV1A.0621s0110, SapurV1A.1412s0070, SapurV1A.0184s0380, SapurV1A.0286s0150, SapurV1A.0063s0280, SapurV1A.0080s0030,
SapurV1A.0146s0140, SapurV1A.0772s0160, SapurV1A.0074s0060, SapurV1A.1285s0070, SapurV1A.3333s0010, SapurV1A.2110s0010, SapurV1A.0609s0010, SapurV1A.2891s0040, SapurV1A.0170s0090, SapurV1A.1748s0030, SapurV1A.0354s0080, SapurV1A.0014s0740, SapurV1A.0052s0160, SapurV1A.0094s0580, SapurV1A.1638s0040, SapurV1A.0078s0380, SapurV1A.0015s0290, SapurV1A.0474s0100, SapurV1A.0156s0160, SapurV1A.0027s0210, SapurV1A.0821s0010, SapurV1A.0870s0180, SapurV1A.1289s0030, SapurV1A.0043s0370, SapurV1A.1623s0070,
SapurV1A.0063s0110, SapurV1A.4061s0020, SapurV1A.3340s0010, SapurV1A.0468s0250, SapurV1A.0086s0010, SapurV1A.0183s0250, SapurV1A.0778s0030, SapurV1A.0088s0480, SapurV1A.0618s0010, SapurV1A.1255s0100, SapurV1A.0100s0200, SapurV1A.0761s0020, SapurV1A.0016s0500, SapurV1A.0163s0100, SapurV1A.0386s0160, SapurV1A.0886s0020, SapurV1A.0136s0030, SapurV1A.0099s0390, SapurV1A.6089s0010, SapurV1A.0062s0330, SapurV1A.0013s0520, SapurV1A.0967s0050, SapurV1A.1177s0010, SapurV1A.1016s0080, SapurV1A.1887s0010,
SapurV1A.3577s0020, SapurV1A.0555s0030, SapurV1A.0037s0210, SapurV1A.0074s0280, SapurV1A.0014s0680, SapurV1A.0588s0120, SapurV1A.3208s0030, SapurV1A.0288s0160, SapurV1A.1249s0170, SapurV1A.1937s0010, SapurV1A.0327s0210, SapurV1A.0053s0230, SapurV1A.4758s0010, SapurV1A.0067s0130, SapurV1A.1719s0050, SapurV1A.0484s0310, SapurV1A.0502s0170, SapurV1A.0474s0070, SapurV1A.0867s0080, SapurV1A.0537s0030, SapurV1A.2047s0010, SapurV1A.0220s0400, SapurV1A.0227s0010, SapurV1A.0080s0180, SapurV1A.0036s0110,
SapurV1A.0183s0030, SapurV1A.2868s0030, SapurV1A.1617s0090, SapurV1A.0263s0390, SapurV1A.4120s0010, SapurV1A.0792s0070, SapurV1A.1591s0020, SapurV1A.0006s1500, SapurV1A.0100s0300, SapurV1A.0276s0010, SapurV1A.0062s0170, SapurV1A.1799s0010, SapurV1A.0643s0240, SapurV1A.1462s0010, SapurV1A.0441s0200, SapurV1A.1153s0010, SapurV1A.0166s0060, SapurV1A.0393s0270, SapurV1A.0183s0130, SapurV1A.0913s0080, SapurV1A.4143s0010, SapurV1A.1167s0010, SapurV1A.2033s0040, SapurV1A.0914s0070, SapurV1A.0342s0140,
SapurV1A.1568s0030, SapurV1A.0165s0060, SapurV1A.0005s0420, SapurV1A.0933s0190, SapurV1A.0925s0140, SapurV1A.0195s0010, SapurV1A.0326s0240, SapurV1A.0888s0030, SapurV1A.0557s0230, SapurV1A.2080s0020, SapurV1A.1752s0040, SapurV1A.3526s0010, SapurV1A.0316s0010, SapurV1A.0063s0660, SapurV1A.0213s0320, SapurV1A.6223s0010, SapurV1A.0010s0940, SapurV1A.0260s0110, SapurV1A.1357s0120, SapurV1A.0533s0150, SapurV1A.0436s0140, SapurV1A.0643s0110, SapurV1A.5124s0010, SapurV1A.6868s0010, SapurV1A.5475s0010,
SapurV1A.0056s0160, SapurV1A.2089s0030, SapurV1A.4845s0010, SapurV1A.1238s0010, SapurV1A.0039s0290, SapurV1A.0216s0340, SapurV1A.0817s0090, SapurV1A.0031s0230, SapurV1A.1412s0100, SapurV1A.0133s0410, SapurV1A.0039s0650, SapurV1A.0655s0140, SapurV1A.3362s0010, SapurV1A.0131s0030, SapurV1A.0846s0030, SapurV1A.1356s0090, SapurV1A.0465s0150, SapurV1A.4369s0010, SapurV1A.0178s0070, SapurV1A.1377s0020, SapurV1A.0798s0120, SapurV1A.0143s0030, SapurV1A.0114s0560, SapurV1A.1173s0100, SapurV1A.0356s0250,
SapurV1A.0523s0010, SapurV1A.0271s0290, SapurV1A.0758s0010, SapurV1A.0402s0080, SapurV1A.0013s0740, SapurV1A.1146s0030, SapurV1A.1003s0010, SapurV1A.0314s0120, SapurV1A.0886s0110, SapurV1A.1188s0070, SapurV1A.0259s0020, SapurV1A.0692s0010, SapurV1A.0608s0120, SapurV1A.1002s0030, SapurV1A.0247s0030, SapurV1A.3919s0010, SapurV1A.0250s0340, SapurV1A.3506s0010, SapurV1A.0510s0150, SapurV1A.1354s0010, SapurV1A.2003s0030, SapurV1A.0002s0230, SapurV1A.1076s0020, SapurV1A.0133s0030, SapurV1A.0056s0510,
SapurV1A.0061s0710, SapurV1A.0758s0030, SapurV1A.0542s0190, SapurV1A.1994s0020, SapurV1A.0129s0200, SapurV1A.1446s0040, SapurV1A.0578s0100, SapurV1A.0065s0340, SapurV1A.0954s0070, SapurV1A.1174s0020, SapurV1A.0378s0090, SapurV1A.3891s0010, SapurV1A.0125s0150, SapurV1A.0007s0510, SapurV1A.0133s0230, SapurV1A.0057s0660, SapurV1A.1729s0010, SapurV1A.0500s0050, SapurV1A.1912s0020, SapurV1A.1240s0060, SapurV1A.0810s0080, SapurV1A.0196s0310, SapurV1A.0354s0200, SapurV1A.0598s0090, SapurV1A.0060s0510,
SapurV1A.0465s0080, SapurV1A.0307s0030, SapurV1A.1366s0080, SapurV1A.0008s0080, SapurV1A.0842s0060, SapurV1A.0442s0110, SapurV1A.0294s0120, SapurV1A.0483s0080, SapurV1A.0451s0230, SapurV1A.1502s0010, SapurV1A.3763s0010, SapurV1A.0733s0120, SapurV1A.1430s0090, SapurV1A.0115s0450, SapurV1A.1096s0090, SapurV1A.0686s0140, SapurV1A.1144s0040, SapurV1A.0073s0220, SapurV1A.1105s0060, SapurV1A.0739s0090, SapurV1A.0869s0040, SapurV1A.0003s0760, SapurV1A.0015s0980, SapurV1A.0473s0070, SapurV1A.1544s0090,
SapurV1A.0108s0330, SapurV1A.0097s0120, SapurV1A.0012s0170, SapurV1A.4354s0010, SapurV1A.1288s0020, SapurV1A.0164s0290, SapurV1A.0846s0120, SapurV1A.1170s0080, SapurV1A.0002s0410, SapurV1A.0081s0430, SapurV1A.0150s0280, SapurV1A.0053s0480, SapurV1A.0287s0050, SapurV1A.2815s0010, SapurV1A.0010s0120, SapurV1A.1077s0020, SapurV1A.0036s0670, SapurV1A.0104s0010, SapurV1A.0117s0470, SapurV1A.0579s0140, SapurV1A.0017s0680, SapurV1A.0263s0330, SapurV1A.0468s0130, SapurV1A.0361s0080, SapurV1A.0858s0110,
SapurV1A.0058s0470, SapurV1A.0070s0320, SapurV1A.2042s0010, SapurV1A.3102s0020, SapurV1A.0186s0360, SapurV1A.7878s0010, SapurV1A.1050s0030, SapurV1A.0007s0020, SapurV1A.1416s0020, SapurV1A.0378s0250, SapurV1A.0130s0390, SapurV1A.1543s0020, SapurV1A.0140s0130, SapurV1A.0011s0010, SapurV1A.0009s1190, SapurV1A.0468s0040, SapurV1A.0174s0060, SapurV1A.0113s0260, SapurV1A.0012s0240, SapurV1A.0317s0100, SapurV1A.0010s0920, SapurV1A.0003s0600, SapurV1A.0331s0130, SapurV1A.2875s0020, SapurV1A.0956s0090,
SapurV1A.0647s0120, SapurV1A.2197s0030, SapurV1A.1100s0050, SapurV1A.0106s0490, SapurV1A.1254s0060, SapurV1A.0304s0290, SapurV1A.0729s0130, SapurV1A.0334s0080, SapurV1A.0356s0310, SapurV1A.1680s0030, SapurV1A.0418s0170, SapurV1A.0253s0150, SapurV1A.0118s0370, SapurV1A.1155s0050, SapurV1A.0395s0200, SapurV1A.0047s0260, SapurV1A.0014s0960, SapurV1A.1139s0080, SapurV1A.0252s0190, SapurV1A.2754s0020, SapurV1A.0531s0070, SapurV1A.0423s0120, SapurV1A.0286s0040, SapurV1A.1648s0050, SapurV1A.0012s0600,
SapurV1A.0511s0230, SapurV1A.0898s0050, SapurV1A.5371s0010, SapurV1A.2968s0020, SapurV1A.1066s0020, SapurV1A.0118s0550, SapurV1A.0147s0520, SapurV1A.0055s0040, SapurV1A.1767s0030, SapurV1A.0826s0070, SapurV1A.0243s0480, SapurV1A.0861s0040, SapurV1A.1420s0010, SapurV1A.0039s0160, SapurV1A.0203s0010, SapurV1A.0358s0090, SapurV1A.0110s0450, SapurV1A.0543s0050, SapurV1A.2343s0040, SapurV1A.0087s0160, SapurV1A.0261s0060, SapurV1A.0233s0420, SapurV1A.5510s0010, SapurV1A.0005s0500, SapurV1A.1114s0140,
SapurV1A.0192s0190, SapurV1A.0744s0160, SapurV1A.0035s0720, SapurV1A.0518s0030, SapurV1A.0744s0200, SapurV1A.0147s0430, SapurV1A.0047s0390, SapurV1A.0052s0270, SapurV1A.1054s0020, SapurV1A.0099s0060, SapurV1A.2115s0010, SapurV1A.0647s0030, SapurV1A.0814s0090, SapurV1A.0774s0120, SapurV1A.0001s0190, SapurV1A.0053s0720, SapurV1A.0037s0230, SapurV1A.1603s0060, SapurV1A.5931s0010, SapurV1A.1693s0030, SapurV1A.0229s0040, SapurV1A.0631s0070, SapurV1A.1111s0060, SapurV1A.0776s0030, SapurV1A.0818s0030,
SapurV1A.0081s0750, SapurV1A.0021s0820, SapurV1A.1417s0050, SapurV1A.0317s0110, SapurV1A.0131s0430, SapurV1A.0239s0210, SapurV1A.0197s0230, SapurV1A.0080s0140, SapurV1A.0286s0090, SapurV1A.0341s0040, SapurV1A.0744s0010, SapurV1A.0561s0120, SapurV1A.0068s0360, SapurV1A.0105s0090, SapurV1A.0024s0240, SapurV1A.2551s0010, SapurV1A.0225s0250, SapurV1A.0962s0140, SapurV1A.4971s0010, SapurV1A.0014s0550, SapurV1A.4879s0010, SapurV1A.2404s0010, SapurV1A.0206s0350, SapurV1A.0744s0130, SapurV1A.1493s0010,
SapurV1A.0410s0150, SapurV1A.0112s0010, SapurV1A.0083s0510, SapurV1A.0501s0060, SapurV1A.0090s0780, SapurV1A.0488s0150, SapurV1A.0699s0130, SapurV1A.0882s0020, SapurV1A.2150s0030, SapurV1A.1412s0010, SapurV1A.0222s0260, SapurV1A.5879s0010, SapurV1A.0159s0310, SapurV1A.0925s0050, SapurV1A.0287s0020, SapurV1A.0663s0040, SapurV1A.1756s0030, SapurV1A.0149s0510, SapurV1A.0169s0110, SapurV1A.0430s0110, SapurV1A.0053s0020, SapurV1A.0989s0040, SapurV1A.1866s0020, SapurV1A.1310s0080, SapurV1A.0371s0420,
SapurV1A.0538s0100, SapurV1A.0185s0120, SapurV1A.0582s0070, SapurV1A.0450s0180, SapurV1A.0411s0340, SapurV1A.0444s0300, SapurV1A.0266s0300, SapurV1A.0510s0070, SapurV1A.1400s0030, SapurV1A.0559s0120, SapurV1A.3672s0020, SapurV1A.1501s0060, SapurV1A.0015s0270, SapurV1A.0699s0240, SapurV1A.1925s0020, SapurV1A.0194s0250, SapurV1A.0848s0020, SapurV1A.1122s0030, SapurV1A.0680s0020, SapurV1A.0035s0490, SapurV1A.2088s0020, SapurV1A.0337s0040, SapurV1A.0506s0200, SapurV1A.5204s0010, SapurV1A.0946s0010,
SapurV1A.0368s0280, SapurV1A.0587s0250, SapurV1A.0020s0460, SapurV1A.0348s0020, SapurV1A.0101s0020, SapurV1A.0601s0110, SapurV1A.0065s0090, SapurV1A.0218s0280, SapurV1A.0566s0180, SapurV1A.0444s0280, SapurV1A.1413s0050, SapurV1A.0110s0100, SapurV1A.1483s0020, SapurV1A.1076s0060, SapurV1A.1388s0040, SapurV1A.2762s0010, SapurV1A.4137s0010, SapurV1A.0353s0130, SapurV1A.0960s0140, SapurV1A.0067s0360, SapurV1A.3406s0040, SapurV1A.1981s0030, SapurV1A.0054s0580, SapurV1A.0085s0560, SapurV1A.0231s0380,
SapurV1A.1010s0030, SapurV1A.0953s0010, SapurV1A.0403s0080, SapurV1A.3288s0010, SapurV1A.0228s0030, SapurV1A.0045s0650, SapurV1A.0314s0230, SapurV1A.0226s0100, SapurV1A.0497s0040, SapurV1A.2116s0040, SapurV1A.2934s0020, SapurV1A.0005s1100, SapurV1A.0676s0010, SapurV1A.0284s0120, SapurV1A.0405s0050, SapurV1A.2535s0020, SapurV1A.0203s0070, SapurV1A.0029s0460, SapurV1A.0010s0510, SapurV1A.0002s0490, SapurV1A.0122s0510, SapurV1A.0090s0770, SapurV1A.5297s0010, SapurV1A.1059s0040, SapurV1A.0046s0290,
SapurV1A.0010s0140, SapurV1A.0051s0120, SapurV1A.0311s0050, SapurV1A.1784s0020, SapurV1A.0167s0060, SapurV1A.0052s0470, SapurV1A.0041s0040, SapurV1A.2078s0050, SapurV1A.1469s0080, SapurV1A.0621s0050, SapurV1A.4499s0020, SapurV1A.0871s0110, SapurV1A.2896s0020, SapurV1A.2042s0020, SapurV1A.0422s0170, SapurV1A.0495s0110, SapurV1A.0985s0070, SapurV1A.4698s0010, SapurV1A.2939s0030, SapurV1A.2583s0010, SapurV1A.0063s0630, SapurV1A.2173s0020, SapurV1A.0086s0560, SapurV1A.0676s0020, SapurV1A.1923s0050,
SapurV1A.0272s0230, SapurV1A.1701s0080, SapurV1A.0118s0450, SapurV1A.0021s0850, SapurV1A.0533s0210, SapurV1A.0459s0060, SapurV1A.0930s0030, SapurV1A.0128s0410, SapurV1A.0084s0210, SapurV1A.0239s0320, SapurV1A.0357s0030, SapurV1A.1491s0030, SapurV1A.0133s0450, SapurV1A.0011s0630, SapurV1A.0803s0160, SapurV1A.0054s0280, SapurV1A.0002s0710, SapurV1A.0040s0170, SapurV1A.3746s0010, SapurV1A.0189s0240, SapurV1A.0196s0200, SapurV1A.2846s0010, SapurV1A.3926s0010, SapurV1A.0544s0210, SapurV1A.0279s0330,
SapurV1A.0416s0130, SapurV1A.1207s0070, SapurV1A.0708s0210, SapurV1A.0022s0030, SapurV1A.0268s0070, SapurV1A.1361s0140, SapurV1A.0691s0040, SapurV1A.6222s0010, SapurV1A.0352s0120, SapurV1A.0205s0200, SapurV1A.0083s0260, SapurV1A.1852s0020, SapurV1A.0114s0040, SapurV1A.0009s0830, SapurV1A.0839s0110, SapurV1A.0686s0100, SapurV1A.0084s0570, SapurV1A.0605s0070, SapurV1A.0090s0830, SapurV1A.1149s0020, SapurV1A.0119s0140, SapurV1A.0826s0020, SapurV1A.1596s0020, SapurV1A.0798s0140, SapurV1A.1829s0030,
SapurV1A.0686s0010, SapurV1A.0143s0310, SapurV1A.0544s0100, SapurV1A.0781s0020, SapurV1A.5427s0010, SapurV1A.0041s0240, SapurV1A.3257s0020, SapurV1A.0260s0320, SapurV1A.0218s0100, SapurV1A.0691s0190, SapurV1A.1962s0010, SapurV1A.1087s0050, SapurV1A.0290s0150, SapurV1A.0693s0030, SapurV1A.0001s1980, SapurV1A.0125s0050, SapurV1A.0980s0030, SapurV1A.0377s0030, SapurV1A.0703s0050, SapurV1A.0006s1550, SapurV1A.0023s0260, SapurV1A.0159s0300, SapurV1A.0158s0130, SapurV1A.1241s0150, SapurV1A.2136s0050,
SapurV1A.0183s0330, SapurV1A.0564s0110, SapurV1A.0060s0080, SapurV1A.0122s0520, SapurV1A.0268s0260, SapurV1A.0120s0090, SapurV1A.0352s0080, SapurV1A.0430s0230, SapurV1A.0962s0010, SapurV1A.0782s0090, SapurV1A.0012s0530, SapurV1A.0036s0400, SapurV1A.1874s0040, SapurV1A.1446s0010, SapurV1A.0174s0040, SapurV1A.0413s0120, SapurV1A.0092s0540, SapurV1A.0218s0150, SapurV1A.0240s0090, SapurV1A.0207s0240, SapurV1A.2183s0030, SapurV1A.0216s0090, SapurV1A.0966s0040, SapurV1A.1228s0010, SapurV1A.0317s0030,
SapurV1A.0034s0360, SapurV1A.0248s0120, SapurV1A.3489s0030, SapurV1A.9047s0010, SapurV1A.0058s0060, SapurV1A.0626s0140, SapurV1A.0105s0180, SapurV1A.3012s0020, SapurV1A.1414s0040, SapurV1A.0094s0330, SapurV1A.5331s0010, SapurV1A.0167s0010, SapurV1A.0040s0270, SapurV1A.2718s0010, SapurV1A.1438s0050, SapurV1A.0846s0100, SapurV1A.0450s0200, SapurV1A.0494s0050, SapurV1A.0348s0220, SapurV1A.0504s0150, SapurV1A.1735s0010, SapurV1A.0047s0030, SapurV1A.0098s0230, SapurV1A.1165s0100, SapurV1A.0903s0090,
SapurV1A.0956s0050, SapurV1A.0411s0310, SapurV1A.0304s0210, SapurV1A.0369s0310, SapurV1A.0062s0320, SapurV1A.0673s0030, SapurV1A.0864s0070, SapurV1A.1130s0060, SapurV1A.0816s0120, SapurV1A.3794s0010, SapurV1A.0030s0040, SapurV1A.1409s0110, SapurV1A.0118s0380, SapurV1A.0205s0420, SapurV1A.3488s0010, SapurV1A.0118s0240, SapurV1A.0220s0450, SapurV1A.3150s0010, SapurV1A.0259s0050, SapurV1A.1376s0010, SapurV1A.0076s0500, SapurV1A.0342s0050, SapurV1A.0311s0290, SapurV1A.0397s0250, SapurV1A.0865s0040,
SapurV1A.0103s0060, SapurV1A.0046s0250, SapurV1A.0359s0080, SapurV1A.0660s0120, SapurV1A.0553s0090, SapurV1A.0225s0260, SapurV1A.1594s0040, SapurV1A.0237s0480, SapurV1A.0469s0110, SapurV1A.1877s0020, SapurV1A.0808s0200, SapurV1A.0226s0360, SapurV1A.0672s0190, SapurV1A.1525s0030, SapurV1A.0452s0250, SapurV1A.0118s0590, SapurV1A.0411s0320, SapurV1A.0025s0020, SapurV1A.0233s0090, SapurV1A.1022s0180, SapurV1A.0503s0040, SapurV1A.0013s1110, SapurV1A.0514s0200, SapurV1A.2071s0010, SapurV1A.0946s0040,
SapurV1A.0403s0030, SapurV1A.0038s0320, SapurV1A.0343s0010, SapurV1A.1744s0010, SapurV1A.0517s0020, SapurV1A.0470s0280, SapurV1A.0820s0090, SapurV1A.1895s0010, SapurV1A.0493s0080, SapurV1A.1150s0140, SapurV1A.0106s0230, SapurV1A.0134s0290, SapurV1A.1356s0070, SapurV1A.0003s0920, SapurV1A.0545s0110, SapurV1A.1226s0040, SapurV1A.0487s0190, SapurV1A.0520s0040, SapurV1A.0639s0020, SapurV1A.2200s0010, SapurV1A.0029s0660, SapurV1A.2333s0050, SapurV1A.0217s0180, SapurV1A.1310s0070, SapurV1A.0085s0310,
SapurV1A.0181s0050, SapurV1A.0084s0530, SapurV1A.0350s0130, SapurV1A.0177s0150, SapurV1A.0374s0070, SapurV1A.0218s0530, SapurV1A.2046s0010, SapurV1A.0234s0110, SapurV1A.0013s0010, SapurV1A.0380s0130, SapurV1A.8116s0010, SapurV1A.0532s0150, SapurV1A.0010s1010, SapurV1A.0266s0270, SapurV1A.0439s0270, SapurV1A.0060s0330, SapurV1A.1127s0050, SapurV1A.6433s0010, SapurV1A.2069s0030, SapurV1A.0211s0170, SapurV1A.0218s0470, SapurV1A.0184s0150, SapurV1A.0568s0030, SapurV1A.0883s0090, SapurV1A.0236s0320,
SapurV1A.0183s0240, SapurV1A.0281s0020, SapurV1A.2051s0030, SapurV1A.1191s0050, SapurV1A.0171s0460, SapurV1A.0312s0240, SapurV1A.0213s0240, SapurV1A.0404s0180, SapurV1A.0495s0100, SapurV1A.3235s0010, SapurV1A.0163s0210, SapurV1A.0312s0220, SapurV1A.0027s0080, SapurV1A.0644s0090, SapurV1A.0128s0010, SapurV1A.0419s0010, SapurV1A.0592s0050, SapurV1A.0690s0050, SapurV1A.0810s0110, SapurV1A.1415s0040, SapurV1A.0028s0460, SapurV1A.0608s0090, SapurV1A.0104s0250, SapurV1A.0587s0190, SapurV1A.0804s0030,
SapurV1A.0314s0170, SapurV1A.0577s0270, SapurV1A.2038s0010, SapurV1A.0344s0120, SapurV1A.0335s0050, SapurV1A.0345s0310, SapurV1A.0259s0180, SapurV1A.0472s0110, SapurV1A.0235s0050, SapurV1A.1944s0040, SapurV1A.0301s0010, SapurV1A.0566s0160, SapurV1A.0105s0400, SapurV1A.0835s0070, SapurV1A.0743s0010, SapurV1A.0387s0190, SapurV1A.0111s0340, SapurV1A.0751s0220, SapurV1A.2567s0020, SapurV1A.0008s0120, SapurV1A.0373s0020, SapurV1A.1064s0120, SapurV1A.0013s0660, SapurV1A.0004s0240, SapurV1A.0001s2420,
SapurV1A.0910s0040, SapurV1A.0081s0590, SapurV1A.0399s0230, SapurV1A.1187s0010, SapurV1A.0715s0020, SapurV1A.0072s0450, SapurV1A.0435s0150, SapurV1A.2013s0020, SapurV1A.1241s0110, SapurV1A.1290s0110, SapurV1A.0737s0070, SapurV1A.0063s0300, SapurV1A.0167s0320, SapurV1A.0487s0280, SapurV1A.0418s0120, SapurV1A.0395s0190, SapurV1A.0041s0400, SapurV1A.4121s0010, SapurV1A.0807s0090, SapurV1A.2968s0030, SapurV1A.0263s0130, SapurV1A.0088s0180, SapurV1A.1772s0030, SapurV1A.0112s0260, SapurV1A.0569s0060,
SapurV1A.0020s0660, SapurV1A.0238s0010, SapurV1A.0987s0080, SapurV1A.0017s0160, SapurV1A.0225s0020, SapurV1A.0626s0110, SapurV1A.0592s0090, SapurV1A.0282s0040, SapurV1A.0008s0780, SapurV1A.0214s0280, SapurV1A.0354s0360, SapurV1A.1933s0010, SapurV1A.0206s0050, SapurV1A.3999s0010, SapurV1A.0592s0060, SapurV1A.7550s0010, SapurV1A.0608s0150, SapurV1A.0288s0100, SapurV1A.0129s0510, SapurV1A.0124s0570, SapurV1A.1330s0030, SapurV1A.5212s0010, SapurV1A.0094s0020, SapurV1A.0223s0180, SapurV1A.0124s0040,
SapurV1A.0162s0290, SapurV1A.0399s0210, SapurV1A.0030s0310, SapurV1A.0099s0420, SapurV1A.0577s0040, SapurV1A.0016s0340, SapurV1A.0787s0160, SapurV1A.0472s0240, SapurV1A.0264s0340, SapurV1A.0070s0430, SapurV1A.0136s0010, SapurV1A.0720s0090, SapurV1A.0198s0140, SapurV1A.0044s0260, SapurV1A.1590s0010, SapurV1A.0225s0130, SapurV1A.0052s0240, SapurV1A.1712s0060, SapurV1A.0512s0090, SapurV1A.0591s0080, SapurV1A.0180s0200, SapurV1A.0756s0070, SapurV1A.0052s0230, SapurV1A.0139s0270, SapurV1A.2723s0030,
SapurV1A.0856s0090, SapurV1A.0463s0010, SapurV1A.0689s0040, SapurV1A.0157s0050, SapurV1A.1118s0060, SapurV1A.0234s0090, SapurV1A.4639s0020, SapurV1A.1111s0030, SapurV1A.2753s0020, SapurV1A.2187s0010, SapurV1A.1375s0060, SapurV1A.0045s0470, SapurV1A.0012s0840, SapurV1A.0890s0110, SapurV1A.0297s0060, SapurV1A.0228s0360, SapurV1A.0252s0110, SapurV1A.1780s0040, SapurV1A.0894s0090, SapurV1A.0575s0170, SapurV1A.1038s0100, SapurV1A.0655s0130, SapurV1A.0459s0090, SapurV1A.1539s0040, SapurV1A.1239s0060,
SapurV1A.0957s0030, SapurV1A.0080s0280, SapurV1A.0019s0500, SapurV1A.0354s0190, SapurV1A.0802s0270, SapurV1A.0306s0130, SapurV1A.0374s0370, SapurV1A.0311s0250, SapurV1A.1897s0070, SapurV1A.1655s0040, SapurV1A.1532s0050, SapurV1A.0151s0120, SapurV1A.0688s0100, SapurV1A.0759s0100, SapurV1A.1854s0050, SapurV1A.4467s0010, SapurV1A.0685s0170, SapurV1A.0194s0300, SapurV1A.0090s0510, SapurV1A.0198s0180, SapurV1A.2208s0010, SapurV1A.0998s0030, SapurV1A.5541s0010, SapurV1A.0299s0250, SapurV1A.0958s0020,
SapurV1A.0710s0080, SapurV1A.0144s0040, SapurV1A.1125s0060, SapurV1A.0282s0220, SapurV1A.1837s0040, SapurV1A.0505s0110, SapurV1A.1658s0010, SapurV1A.0080s0450, SapurV1A.1701s0050, SapurV1A.0119s0370, SapurV1A.0958s0050, SapurV1A.0535s0010, SapurV1A.0193s0040, SapurV1A.1387s0010, SapurV1A.1043s0080, SapurV1A.1149s0010, SapurV1A.0464s0070, SapurV1A.4086s0010, SapurV1A.0164s0520, SapurV1A.1374s0010, SapurV1A.3571s0010, SapurV1A.0731s0130, SapurV1A.0056s0790, SapurV1A.1334s0070, SapurV1A.0149s0170,
SapurV1A.0773s0090, SapurV1A.1788s0010, SapurV1A.0090s0080, SapurV1A.1547s0010, SapurV1A.0032s0440, SapurV1A.0088s0250, SapurV1A.0332s0130, SapurV1A.0312s0190, SapurV1A.0010s0110, SapurV1A.0607s0020, SapurV1A.6405s0010, SapurV1A.0206s0340, SapurV1A.0070s0010, SapurV1A.0740s0040, SapurV1A.0336s0060, SapurV1A.0709s0010, SapurV1A.0684s0070, SapurV1A.0417s0210, SapurV1A.0042s0640, SapurV1A.0053s0510, SapurV1A.1807s0040, SapurV1A.0560s0030, SapurV1A.0642s0040, SapurV1A.0136s0480, SapurV1A.0070s0060,
SapurV1A.2292s0040, SapurV1A.0221s0080, SapurV1A.0156s0240, SapurV1A.0162s0060, SapurV1A.0367s0140, SapurV1A.0502s0220, SapurV1A.0518s0130, SapurV1A.0158s0190, SapurV1A.0073s0110, SapurV1A.0129s0020, SapurV1A.0623s0090, SapurV1A.5411s0010, SapurV1A.0073s0450, SapurV1A.0480s0230, SapurV1A.0047s0530, SapurV1A.0418s0250, SapurV1A.0179s0040, SapurV1A.1839s0020, SapurV1A.1421s0010, SapurV1A.0919s0150, SapurV1A.0385s0070, SapurV1A.0145s0270, SapurV1A.0803s0050, SapurV1A.0114s0410, SapurV1A.0033s0010,
SapurV1A.1142s0040, SapurV1A.0548s0190, SapurV1A.0005s0340, SapurV1A.0544s0120, SapurV1A.3760s0010, SapurV1A.0250s0130, SapurV1A.3053s0020, SapurV1A.2558s0010, SapurV1A.0319s0050, SapurV1A.0801s0050, SapurV1A.0045s0320, SapurV1A.0028s0400, SapurV1A.1650s0020, SapurV1A.0525s0100, SapurV1A.0226s0290, SapurV1A.0028s0020, SapurV1A.0056s0140, SapurV1A.4578s0010, SapurV1A.0277s0320, SapurV1A.0531s0180, SapurV1A.0971s0020, SapurV1A.0181s0190, SapurV1A.1183s0030, SapurV1A.0684s0150, SapurV1A.1086s0110,
SapurV1A.0532s0030, SapurV1A.0281s0030, SapurV1A.0949s0130, SapurV1A.0542s0160, SapurV1A.1212s0110, SapurV1A.0961s0010, SapurV1A.2187s0040, SapurV1A.0011s0350, SapurV1A.1171s0070, SapurV1A.0309s0250, SapurV1A.0644s0020, SapurV1A.0241s0010, SapurV1A.1225s0010, SapurV1A.0272s0050, SapurV1A.1614s0020, SapurV1A.1875s0030, SapurV1A.0237s0100, SapurV1A.0279s0050, SapurV1A.0356s0290, SapurV1A.0294s0340, SapurV1A.1137s0030, SapurV1A.0073s0310, SapurV1A.0677s0150, SapurV1A.0041s0230, SapurV1A.0415s0210,
SapurV1A.0725s0130, SapurV1A.0444s0250, SapurV1A.0048s0010, SapurV1A.0430s0210, SapurV1A.1644s0010, SapurV1A.3472s0010, SapurV1A.0315s0050, SapurV1A.0128s0060, SapurV1A.1429s0070, SapurV1A.0611s0190, SapurV1A.0208s0320, SapurV1A.2652s0010, SapurV1A.0349s0050, SapurV1A.0967s0020, SapurV1A.0030s0480, SapurV1A.1387s0050, SapurV1A.0171s0240, SapurV1A.0163s0500, SapurV1A.0378s0100, SapurV1A.0002s0120, SapurV1A.0215s0040, SapurV1A.0177s0350, SapurV1A.1462s0030, SapurV1A.0389s0090, SapurV1A.0314s0300,
SapurV1A.0218s0490, SapurV1A.0796s0040, SapurV1A.0011s0840, SapurV1A.0672s0060, SapurV1A.0242s0110, SapurV1A.0018s0540, SapurV1A.0260s0170, SapurV1A.0027s0460, SapurV1A.0018s0720, SapurV1A.0229s0310, SapurV1A.0143s0090, SapurV1A.0208s0130, SapurV1A.2370s0020, SapurV1A.0525s0090, SapurV1A.0116s0150, SapurV1A.0036s0760, SapurV1A.0367s0320, SapurV1A.0678s0110, SapurV1A.0247s0180, SapurV1A.3675s0010, SapurV1A.0345s0110, SapurV1A.0140s0040, SapurV1A.0532s0040, SapurV1A.2760s0010, SapurV1A.0930s0050,
SapurV1A.0264s0140, SapurV1A.0765s0080, SapurV1A.3703s0010, SapurV1A.0183s0180, SapurV1A.0207s0070, SapurV1A.0552s0060, SapurV1A.0186s0490, SapurV1A.1172s0100, SapurV1A.0756s0050, SapurV1A.2512s0020, SapurV1A.0052s0040, SapurV1A.0017s1120, SapurV1A.0033s0130, SapurV1A.3127s0030, SapurV1A.0141s0070, SapurV1A.5042s0010, SapurV1A.0374s0330, SapurV1A.1928s0030, SapurV1A.0449s0100, SapurV1A.0408s0210, SapurV1A.0084s0360, SapurV1A.0076s0590, SapurV1A.1556s0030, SapurV1A.0058s0540, SapurV1A.1290s0090,
SapurV1A.1331s0030, SapurV1A.2129s0020, SapurV1A.0024s0750, SapurV1A.0755s0190, SapurV1A.0200s0290, SapurV1A.0729s0060, SapurV1A.0261s0100, SapurV1A.1746s0020, SapurV1A.0577s0230, SapurV1A.0670s0020, SapurV1A.0816s0090, SapurV1A.0271s0260, SapurV1A.0113s0050, SapurV1A.0010s0640, SapurV1A.1083s0070, SapurV1A.1188s0090, SapurV1A.0345s0160, SapurV1A.0258s0150, SapurV1A.0080s0410, SapurV1A.0474s0120, SapurV1A.1736s0050, SapurV1A.2654s0020, SapurV1A.0984s0070, SapurV1A.0460s0170, SapurV1A.0242s0050,
SapurV1A.0433s0060, SapurV1A.0138s0130, SapurV1A.0133s0390, SapurV1A.0680s0040, SapurV1A.0044s0350, SapurV1A.0085s0220, SapurV1A.0118s0400, SapurV1A.1094s0050, SapurV1A.0350s0260, SapurV1A.4099s0010, SapurV1A.0130s0020, SapurV1A.0320s0140, SapurV1A.3295s0010, SapurV1A.0532s0200, SapurV1A.0026s0110, SapurV1A.0235s0230, SapurV1A.0507s0090, SapurV1A.0036s0800, SapurV1A.0754s0050, SapurV1A.0194s0220, SapurV1A.1226s0020, SapurV1A.0446s0070, SapurV1A.0666s0070, SapurV1A.0142s0310, SapurV1A.0153s0450
